Siroheme biosynthesis in Halomonas campaniensis

Class: Porphyrin-containing compound metabolism. Proteins placed by automatic annotation (unreviewed entries).

Other members. Genes: JI62_14625 (A0A246RXJ7), JI62_09755 (A0A246S2I5), BDK63_000501 (A0A7W5PA91), BDK63_001997 (A0A7W5PAV0)
